L-leucine biosynthesis in Burkholderia gladioli BSR3

Class: Amino-acid biosynthesis. Proteins placed by automatic annotation (unreviewed entries).

Sub-pathway: L-leucine from 3-methyl-2-oxobutanoate
Step 1 of 4: 2-isopropylmalate synthase (EC 2.3.3.13). Genes: leuA (bgla_1g35080, F2LD24), leuA (bgla_1g29390, F2LDZ7)
  3-methyl-2-oxobutanoate + acetyl-CoA + H2O = (2S)-2-isopropylmalate + CoA + H(+) [RHEA:21524]
Step 2 of 4: 3-isopropylmalate dehydratase (EC 4.2.1.33). Genes: leuD (bgla_2g18190, F2LMH3), leuC (bgla_2g18210, F2LMH5), leuD (bgla_2g17090, F2LPW2), leuC (bgla_2g17100, F2LPW3)
  (2R,3S)-3-isopropylmalate = (2S)-2-isopropylmalate [RHEA:32287]
Step 3 of 4: 3-isopropylmalate dehydrogenase (EC 1.1.1.85). Genes: leuB (bgla_2g18180, F2LMH2)
  (2R,3S)-3-isopropylmalate + NAD(+) = 4-methyl-2-oxopentanoate + CO2 + NADH [RHEA:32271]
Step 4 of 4: branched-chain-amino-acid transaminase (EC 2.6.1.42). Genes: ilvE (bgla_2g03140, F2LIJ6)
  L-leucine + 2-oxoglutarate = 4-methyl-2-oxopentanoate + L-glutamate [RHEA:18321]
  L-valine + 2-oxoglutarate = 3-methyl-2-oxobutanoate + L-glutamate [RHEA:24813]
  L-isoleucine + 2-oxoglutarate = (S)-3-methyl-2-oxopentanoate + L-glutamate [RHEA:24801]
Step 4 of 4: branched-chain-amino-acid transaminase (EC 2.6.1.42). Genes: bgla_2g04840 (F2LKR4)
  L-isoleucine + 2-oxoglutarate = (S)-3-methyl-2-oxopentanoate + L-glutamate [RHEA:24801]
  L-leucine + 2-oxoglutarate = 4-methyl-2-oxopentanoate + L-glutamate [RHEA:18321]
  L-valine + 2-oxoglutarate = 3-methyl-2-oxobutanoate + L-glutamate [RHEA:24813]
